Heme O biosynthesis in Ornithinimicrobium ciconiae

Class: Porphyrin-containing compound metabolism. Proteins placed by automatic annotation (unreviewed entries).

Sub-pathway: heme O from protoheme
Step 1 of 1: heme o synthase (EC 2.5.1.141). Genes: ctaB (FNH13_11285, A0A516GBC8)
  heme b + (2E,6E)-farnesyl diphosphate + H2O = Fe(II)-heme o + diphosphate [RHEA:28070]
